Organism: Oceanidesulfovibrio indonesiensis. Proteins placed by automatic annotation (unreviewed entries).

Sub-pathway: protein N(6)-(lipoyl)lysine from octanoyl-[acyl-carrier-protein]
Step 1 of 2: lipoyl(octanoyl) transferase (EC 2.3.1.181). Genes: lipB (DPQ33_04120, A0A7M3MGZ2)
  octanoyl-[ACP] + L-lysyl-[protein] = N(6)-octanoyl-L-lysyl-[protein] + holo-[ACP] + H(+) [RHEA:17665]
Step 2 of 2: lipoyl synthase (EC 2.8.1.8). Genes: lipA (DPQ33_04115, A0A7M3MGR8)
  [[Fe-S] cluster scaffold protein carrying a second [4Fe-4S](2+) cluster] + N(6)-octanoyl-L-lysyl-[protein] + 2 oxidized [2Fe-2S]-[ferredoxin] + 2 S-adenosyl-L-methionine + 4 H(+) = [[Fe-S] cluster scaffold protein] + N(6)-[(R)-dihydrolipoyl]-L-lysyl-[protein] + 4 Fe(3+) + 2 hydrogen sulfide + 2 5'-deoxyadenosine + 2 L-methionine + 2 reduced [2Fe-2S]-[ferredoxin] [RHEA:16585]

Pathway: protein lipoylation via endogenous pathway (protein modification) in Oceanidesulfovibrio indonesiensis.
